Teichoic acid biosynthesis in Bhargavaea ginsengi

Class: Cell wall biogenesis. Proteins placed by automatic annotation (unreviewed entries).

Member: N-acetylglucosaminyldiphosphoundecaprenol N-acetyl-beta-D-mannosaminyltransferase (EC 2.4.1.187). Genes: SAMN04488127_2354 (A0A1H7ACE7)
  UDP-N-acetyl-alpha-D-mannosamine + N-acetyl-alpha-D-glucosaminyl-di-trans,octa-cis-undecaprenyl diphosphate = N-acetyl-beta-D-mannosaminyl-(1->4)-N-acetyl-alpha-D-glucosaminyl di-trans,octa-cis-undecaprenyl diphosphate + UDP + H(+) [RHEA:16053]
